Menaquinone biosynthesis in Levilactobacillus brevis ATCC 367

Class: Quinol/quinone metabolism. Proteins placed by automatic annotation (unreviewed entries).

Sub-pathway: menaquinol from 1,4-dihydroxy-2-naphthoate
Step 2 of 2: demethylmenaquinone methyltransferase (EC 2.1.1.163). Genes: menG (LVIS_1920, Q03P92)
  a 2-demethylmenaquinol + S-adenosyl-L-methionine = a menaquinol + S-adenosyl-L-homocysteine + H(+) [RHEA:42640]

Not placed at a step:
Member: o-succinylbenzoate--CoA ligase (EC 6.2.1.26). Genes: menE (LVIS_0067, Q03U79)
  2-succinylbenzoate + ATP + CoA = 2-succinylbenzoyl-CoA + AMP + diphosphate [RHEA:17009]
Member: 1,4-dihydroxy-2-naphthoyl-CoA synthase (EC 4.1.3.36). Genes: menB (LVIS_0066, Q03U80)
  2-succinylbenzoyl-CoA + H(+) = 1,4-dihydroxy-2-naphthoyl-CoA + H2O [RHEA:26562]
Other members. Genes: LVIS_2278 (Q03N96)
